Amino acids and related molecules in Aquabacterium parvum B6
Subsystem of EMBL GEMs Aquabacterium parvum B6, a genome-scale metabolic model of Aquabacterium parvum B6. It holds 4 reactions and 1 gene.
The model file names no subsystems; reactions are grouped by the subsystem or pathway that their identifiers have in BiGG, VMH, KEGG or MetaCyc, so a group may be only a fragment of its pathway.

reaction | equation | compartment | EC | gene rule | PMID
Arginase | L-Arginine + H2O => Urea + L Ornithine | cytosol | 3.5.3.1 | WP_058089465.1 | -
Ornithine transacetylase | N2-Acetyl-L-ornithine + L-Glutamate <=> N-Acetyl-L-glutamate + L Ornithine | cytosol | 2.3.1.35 | - | -
Methylmalonate semialdehyde dehydrogenase  acylating | CoA + NAD+ + S Methylmalonate semialdehyde => CO2 + NADH + Propanoyl-CoA | cytosol | - | - | -
5 deoxyribos 5 ylhomocysteinase | H2O + S-Ribosyl-L-homocysteine => L-Homocysteine + D-Ribose | cytosol | 4.4.1.21 | - | -